Organism: Salipiger abyssi. Proteins placed by automatic annotation (unreviewed entries).

Member: UDP-glucose 4-epimerase (EC 5.1.3.2). Genes: Ga0080574_TMP2461 (A0A1P8UTS0)
  UDP-alpha-D-glucose = UDP-alpha-D-galactose [RHEA:22168]

Pathway: galactose metabolism (carbohydrate metabolism) in Salipiger abyssi.
